Glycine biosynthesis in Asticcacaulis benevestitus DSM 16100 = ATCC BAA-896

Class: Amino-acid biosynthesis. Proteins placed by automatic annotation (unreviewed entries).

Sub-pathway: glycine from L-serine
Step 1 of 1: glycine hydroxymethyltransferase (EC 2.1.2.1). Genes: glyA (ABENE_06535, V4RPI2)
  (6R)-5,10-methylene-5,6,7,8-tetrahydrofolate + glycine + H2O = (6S)-5,6,7,8-tetrahydrofolate + L-serine [RHEA:15481]
